Siroheme biosynthesis in Pararhodospirillum photometricum DSM 122

Class: Porphyrin-containing compound metabolism. Proteins placed by automatic annotation (unreviewed entries).

Other members. Genes: RSPPHO_00740 (H6SQQ1)
